Organism: Asparagus officinalis
Source: MapMan bin assignment (PLAZA 5.0)

Genes assigned to this bin (1):
- evm.TU.AsparagusV1_07.32.V1.1

MapMan bin: Protein homeostasis > proteolysis > metallopeptidase activities > FtsH endopeptidase activities > FtsH plastidial protease complexes > component FtsH7/9
Identifier: 19.4.5.8.2.2
Parent bin: Protein homeostasis > proteolysis > metallopeptidase activities > FtsH endopeptidase activities > FtsH plastidial protease complexes
